Terpenoid backbone biosynthesis in Rhodothermus profundi DSM 22212
Subsystem of EMBL GEMs Rhodothermus profundi DSM 22212, a genome-scale metabolic model of Rhodothermus profundi DSM 22212. It holds 3 reactions and 2 genes.
The model file names no subsystems; reactions are grouped by the subsystem or pathway that their identifiers have in BiGG, VMH, KEGG or MetaCyc, so a group may be only a fragment of its pathway.

reaction | equation | compartment | EC | gene rule | PMID
DMPPS_syn: 1-hydroxy-2-methyl-2-(E)-butenyl 4-diphosphate reductase (dmpp) | H+ + 1-hydroxy-2-methyl-2-(E)-butenyl 4-diphosphate + NADPH -> Dimethylallyl diphosphate + H2O + NADP+ | cytosol | 1.17.1.2 | WP_072714520.1 | -
HMGL: Hydroxymethylglutaryl-CoA lyase | Hydroxymethylglutaryl CoA -> Acetoacetate + Acetyl-CoA | cytosol | 4.1.3.4 | WP_072716012.1 | -
IPDPS_syn: 1-hydroxy-2-methyl-2-(E)-butenyl 4-diphosphate reductase (ipdp) | H+ + 1-hydroxy-2-methyl-2-(E)-butenyl 4-diphosphate + NADPH -> H2O + Isopentenyl diphosphate + NADP+ | cytosol | 1.17.1.2 | WP_072714520.1 | -